L-histidine biosynthesis in Pyrrhoderma noxium

Class: Amino-acid biosynthesis. Proteins placed by automatic annotation (unreviewed entries).

Sub-pathway: L-histidine from 5-phospho-alpha-D-ribose 1-diphosphate
Step 1 of 9: ATP phosphoribosyltransferase (EC 2.4.2.17). Genes: PNOK_0689900 (A0A286UBB2)
  1-(5-phospho-beta-D-ribosyl)-ATP + diphosphate = 5-phospho-alpha-D-ribose 1-diphosphate + ATP [RHEA:18473]
Step 2 of 9: phosphoribosyl-ATP diphosphatase (EC 3.6.1.31); histidinol dehydrogenase (EC 1.1.1.23). Genes: PNOK_0347100 (A0A286UMW8)
  1-(5-phospho-beta-D-ribosyl)-ATP + H2O = 1-(5-phospho-beta-D-ribosyl)-5'-AMP + diphosphate + H(+) [RHEA:22828]
  L-histidinol + 2 NAD(+) + H2O = L-histidine + 2 NADH + 3 H(+) [RHEA:20641]
Step 4 of 9: 1-(5-phosphoribosyl)-5-[(5-phosphoribosylamino)methylideneamino]imidazole-4-carboxamide isomerase (EC 5.3.1.16). Genes: PNOK_0383700 (A0A286UNR4)
  1-(5-phospho-beta-D-ribosyl)-5-[(5-phospho-beta-D-ribosylamino)methylideneamino]imidazole-4-carboxamide = 5-[(5-phospho-1-deoxy-D-ribulos-1-ylimino)methylamino]-1-(5-phospho-beta-D-ribosyl)imidazole-4-carboxamide [RHEA:15469]
Step 5 of 9: imidazole glycerol-phosphate synthase (EC 4.3.2.10); glutaminase (EC 3.5.1.2). Genes: PNOK_0189300 (A0A286UQR5)
  5-[(5-phospho-1-deoxy-D-ribulos-1-ylimino)methylamino]-1-(5-phospho-beta-D-ribosyl)imidazole-4-carboxamide + L-glutamine = D-erythro-1-(imidazol-4-yl)glycerol 3-phosphate + 5-amino-1-(5-phospho-beta-D-ribosyl)imidazole-4-carboxamide + L-glutamate + H(+) [RHEA:24793]
  L-glutamine + H2O = L-glutamate + NH4(+) [RHEA:15889]
Step 6 of 9: imidazoleglycerol-phosphate dehydratase (EC 4.2.1.19). Genes: PNOK_0098200 (A0A286UWK5)
  D-erythro-1-(imidazol-4-yl)glycerol 3-phosphate = 3-(imidazol-4-yl)-2-oxopropyl phosphate + H2O [RHEA:11040]
Step 8 of 9: histidinol-phosphatase (EC 3.1.3.15). Genes: PNOK_0641700 (A0A286UEA7)
  L-histidinol phosphate + H2O = L-histidinol + phosphate [RHEA:14465]
